Solute transport > carrier-mediated transport > MOP superfamily > MATE family > metabolite transporter (DTX)
Cucumis sativus, MapMan bin assignment (MapMan store resource 536)

Identifier: 24.2.4.1.1
Parent bin: Solute transport > carrier-mediated transport > MOP superfamily > MATE family

Genes assigned to this bin (38):
csav3_7g003630, csav3_1g004180, csav3_7g003620, csav3_1g004170, csav3_1g004190, csav3_1g001050, csav3_1g001030, csav3_1g001040, csav3_2g008050, csav3_7g003610, csav3_5g003220, csav3_5g034780, csav3_1g011510, csav3_2g030540, csav3_3g019490, csav3_1g007750, csav3_3g033180, csav3_5g001150, csav3_5g034790, csav3_1g039850, csav3_4g009120, csav3_5g031190, csav3_5g034800, csav3_2g001830, csav3_4g033600,
csav3_7g003640, csav3_6g000680, csav3_2g008060, csav3_5g003620, csav3_6g045180, csav3_6g045170, csav3_3g019480, csav3_7g024260, csav3_3g016800, csav3_5g040020, csav3_7g003650, csav3_6g023870, csav3_2g029970
